Lanosterol biosynthesis in Metarhizium guizhouense ARSEF 977

Class: Terpene metabolism. Proteins placed by automatic annotation (unreviewed entries).

Sub-pathway: lanosterol from farnesyl diphosphate
Step 1 of 3: squalene synthase (EC 2.5.1.21). Genes: MGU_08064 (A0A0B4HYD6)
  2 (2E,6E)-farnesyl diphosphate + NADPH + H(+) = squalene + 2 diphosphate + NADP(+) [RHEA:32295]
  2 (2E,6E)-farnesyl diphosphate + NADH + H(+) = squalene + 2 diphosphate + NAD(+) [RHEA:32299]
Step 2 of 3: squalene monooxygenase (EC 1.14.14.17). Genes: MGU_00984 (A0A0B4H9M9)
  squalene + reduced [NADPH--hemoprotein reductase] + O2 = (S)-2,3-epoxysqualene + oxidized [NADPH--hemoprotein reductase] + H2O + H(+) [RHEA:25282]
